Glucagon-like Peptide-1 (GLP1) regulates insulin secretion

Organism: Rattus norvegicus
Source: Reactome R-RNO-381676; GO: positive regulation of insulin secretion (GO:0032024)

Inferred computationally, by protein orthology, from the curated human pathway; names of forms and residue numbers follow that pathway's proteins.

Evidence (PubMed): 11078440, 15569269, 9914469, 12475787, 17900700, 11815463, 8830891, 17306374

Parent pathway: Regulation of insulin secretion

Steps, following the curated links (steps without a link are placed after those that make their inputs):

(1) cAMP activates EPAC1
Equation: Rapgef3 [plasma membrane] + cAMP [cytosol] → RAPGEF3:cAMP complex [plasma membrane]
Catalysed by: Rapgef3 [plasma membrane], cAMP binding
Where:
  cAMP = 3',5'-cyclic AMP(1-)
  RAPGEF3:cAMP complex = complex of Rapgef3, cAMP
Evidence (PubMed): 18202100, 15569269, 12401793, 11071853, 12496249, 16613879, 16973695, 17306374
Next: step 3

(2) cAMP activates EPAC2
Equation: Rapgef4 [plasma membrane] + 2 cAMP [cytosol] → RAPGEF4:cAMP Complex [plasma membrane]
Catalysed by: Rapgef4 [plasma membrane], cAMP binding
Where:
  RAPGEF4:cAMP Complex = complex of Rapgef4, 2 cAMP
Evidence (PubMed): 18202100, 15569269, 12401793, 11071853, 12496249, 16613879, 16973695, 17306374
Next: step 3

(3) RAP1A exchanges GDP for GTP
Equation: RAP1A:GDP [plasma membrane] + GTP [cytosol] → GDP [cytosol] + RAP1A:GTP [plasma membrane]
Catalysed by: Epac1,2:cAMP complex [plasma membrane], guanyl-nucleotide exchange factor activity
Where:
  RAP1A:GDP = complex of RAP1A, GDP
  RAP1A:GTP = complex of RAP1A, GTP
  Epac1,2:cAMP complex = any of RAPGEF3:cAMP complex, RAPGEF4:cAMP Complex
Evidence (PubMed): 15569269, 15995848, 16973695, 17306374

(4) ER calcium channels open in response to activated PKA
Equation: Ca-channel (closed) → Ca-channel (open)
Compartment: endoplasmic reticulum membrane
Catalysed by: PRKACA,PRKACB,PRKACG [cytosol], potassium channel inhibitor activity
Where:
  Ca-channel (closed) = any of ITPR1 tetramer, IP3-gated Ca-channel type 2, IP3-gated Ca-channel type 3
  ITPR1 tetramer = complex of 4 ITPR1
  IP3-gated Ca-channel type 2 = complex of 4 ITPR2
  IP3-gated Ca-channel type 3 = complex of 4 ITPR3
  Ca-channel (open) = any of IP3-gated Ca-channel type 1 (open), IP3-gated Ca-channel type 2 (open), IP3-gated Ca-channel type 3 (open)
  IP3-gated Ca-channel type 1 (open) = complex of 4 ITPR1, 4 IP3
  IP3 = 1D-myo-inositol 1,4,5-trisphosphate(6-)
  IP3-gated Ca-channel type 2 (open) = complex of 4 IP3, 4 ITPR2
  IP3-gated Ca-channel type 3 (open) = complex of 4 IP3, 4 ITPR3
  PRKACA,PRKACB,PRKACG = any of PRKACA, PRKACB
Evidence (PubMed): 10318832, 15569269, 12475787, 12410638, 9488697, 8830891, 17306374

(5) GLP1R binds GLP1R agonists
Equation: GLP1R agonists [extracellular region] + GLP1R:Heterotrimeric G(s):GDP [plasma membrane] → GLP1R:GLP1R agonists [plasma membrane]
Where:
  GLP1R agonists = any of AVE-0010 (7387), AC 2993 (1135), NN2211 (1133), NN9535 (9724), dulaglutide (7638), albiglutide (7386)
  GLP1R:Heterotrimeric G(s):GDP = complex of GLP1R, G alpha (s):GDP, G-beta:G-gamma (candidates)
  G alpha (s):GDP = complex of Gs, GDP
  Gs = any of GNAS1
  G-beta:G-gamma (candidates) = complex of G-protein beta subunit, G-protein gamma subunit
  G-protein beta subunit = any of GNB3, GNB4, GNB1, GNB2, GNB5
  G-protein gamma subunit = any of GNG3, GNG4, Homologues of GNG5, GNG7, GNG8, Gng10-ps1, GNG11, GNG12, GNGT1
  Homologues of GNG5 = any of GNG5
  GLP1R:GLP1R agonists = complex of GLP1R agonists, GLP1R:Heterotrimeric G(s):GDP
Evidence (PubMed): 18412318, 28942790, 16386282, 26371721, 15155141, 26308095, 12451146

(6) Potassium voltage-gated channels close in reponse to PKA
Equation: Potassium voltage-gated channels (beta cell, open) → Potassium voltage-gated channels (beta cell, open)
Compartment: plasma membrane
Catalysed by: PRKACA,PRKACB,PRKACG [cytosol], potassium channel inhibitor activity
Where:
  Potassium voltage-gated channels (beta cell, open) = any of KCNB1, KCNG2, KCNS3, KCNC2
Evidence (PubMed): 15569269, 15955806, 12475787, 14988243, 17306374
Leads on, in another pathway, to: Calcium Influx through Voltage-gated Calcium Channels (in Regulation of insulin secretion)

(7) GLP1R binds GLP1
Equation: mature GLP1 [extracellular region] + GLP1R:Heterotrimeric G(s):GDP [plasma membrane] → GLP1:GLP1R:Heterotrimeric G(s):GDP [plasma membrane]
Catalysed by: mature GLP1 [extracellular region], receptor ligand activity
Where:
  mature GLP1 = any of ArgN-GCG(98-127), Gcg(98-128)
  ArgN-GCG(98-127): with L-arginine amide at 127
  GLP1:GLP1R:Heterotrimeric G(s):GDP = complex of G alpha (s):GDP, GLP-1:GLP-1R, G-beta:G-gamma (candidates)
  GLP-1:GLP-1R = complex of GLP1R, mature GLP1
Evidence (PubMed): 18287102, 15569269, 19861722, 17444618, 8138058, 8405712, 12034449, 8404634, 17306374, 7589461
Follows, from another pathway: Glucagon-like Peptide 1 is secreted from intestinal L cells (in Synthesis, secretion, and inactivation of Glucagon-like Peptide-1 (GLP-1))

Participating genes (35): 1133, 1135, 7386, 7387, 7638, 9724, Gcg, Glp1r, Gnas, Gnb1, Gnb2, Gnb3, Gnb4, Gnb5, Gng10-ps1, Gng11, Gng12, Gng3, Gng4, Gng5, Gng7, Gng8, Gngt1, Itpr1, Itpr2, Itpr3, Kcnb1, Kcnc2, Kcng2, Kcns3, Prkaca, Prkacb, Rap1a, Rapgef3, Rapgef4